Organism: Orlajensenia leifsoniae. Proteins placed by automatic annotation (unreviewed entries).

Sub-pathway: menaquinol from 1,4-dihydroxy-2-naphthoate
Step 1 of 2: 1,4-dihydroxy-2-naphthoate polyprenyltransferase (EC 2.5.1.74). Genes: menA (E4M00_08240, A0A4Y9R0I4)
  an all-trans-polyprenyl diphosphate + 1,4-dihydroxy-2-naphthoate + H(+) = a 2-demethylmenaquinol + CO2 + diphosphate [RHEA:26478]
Step 2 of 2: demethylmenaquinone methyltransferase (EC 2.1.1.163). Genes: menG (E4M00_08205, A0A4Y9QZK9)
  a 2-demethylmenaquinol + S-adenosyl-L-methionine = a menaquinol + S-adenosyl-L-homocysteine + H(+) [RHEA:42640]

Not placed at a step:
Member: o-succinylbenzoate synthase (EC 4.2.1.113). Genes: menC (E4M00_08255, A0A4Y9R0P2)
  (1R,6R)-6-hydroxy-2-succinyl-cyclohexa-2,4-diene-1-carboxylate = 2-succinylbenzoate + H2O [RHEA:10196]
Member: 2-succinyl-5-enolpyruvyl-6-hydroxy-3-cyclohexene-1-carboxylic-acid synthase (EC 2.2.1.9). Genes: menD (E4M00_08225, A0A4Y9QZN7)
  isochorismate + 2-oxoglutarate + H(+) = 5-enolpyruvoyl-6-hydroxy-2-succinyl-cyclohex-3-ene-1-carboxylate + CO2 [RHEA:25593]
Member: 1,4-dihydroxy-2-naphthoyl-CoA synthase (EC 4.1.3.36). Genes: menB (E4M00_08250, A0A4Y9QZX4)
  2-succinylbenzoyl-CoA + H(+) = 1,4-dihydroxy-2-naphthoyl-CoA + H2O [RHEA:26562]
Other members. Genes: menC (E4M00_12675, A0A4Y9R0D5)

Pathway: menaquinone biosynthesis (quinol/quinone metabolism) in Orlajensenia leifsoniae.
